Organism: Bacillus timonensis. Proteins placed by automatic annotation (unreviewed entries).

Sub-pathway: L-threonine from L-aspartate
Step 1 of 5: aspartate kinase (EC 2.7.2.4). Genes: E1I69_02395 (A0A4S3PXR2), dapG (E1I69_04420, A0A4S3PY15)
  L-aspartate + ATP = 4-phospho-L-aspartate + ADP [RHEA:23776]
Step 2 of 5: aspartate-semialdehyde dehydrogenase (EC 1.2.1.11). Genes: asd (E1I69_04415, A0A4V3V8A5)
  L-aspartate 4-semialdehyde + phosphate + NADP(+) = 4-phospho-L-aspartate + NADPH + H(+) [RHEA:24284]
Step 3 of 5: homoserine dehydrogenase (EC 1.1.1.3). Genes: E1I69_20695 (A0A4S3PK99)
  L-homoserine + NADP(+) = L-aspartate 4-semialdehyde + NADPH + H(+) [RHEA:15761]
Step 4 of 5: homoserine kinase (EC 2.7.1.39). Genes: thrB (E1I69_20685, A0A4S3PKE4)
  L-homoserine + ATP = O-phospho-L-homoserine + ADP + H(+) [RHEA:13985]
Step 5 of 5: threonine synthase (EC 4.2.3.1). Genes: E1I69_20690 (A0A4S3PK93)
  O-phospho-L-homoserine + H2O = L-threonine + phosphate [RHEA:10840]

Pathway: L-threonine biosynthesis (amino-acid biosynthesis) in Bacillus timonensis.
